Glycine, serine and threonine metabolism in Brevibacillus thermoruber 423
Subsystem of EMBL GEMs Brevibacillus thermoruber 423, a genome-scale metabolic model of Brevibacillus thermoruber 423. It holds 4 reactions and 4 genes.
The model file names no subsystems; reactions are grouped by the subsystem or pathway that their identifiers have in BiGG, VMH, KEGG or MetaCyc, so a group may be only a fragment of its pathway.

reaction | equation | compartment | EC | gene rule | PMID
BETALDHx: Betaine-aldehyde dehydrogenase | Betaine aldehyde + H2O + Nicotinamide adenine dinucleotide → Glycine betaine + 2 H+ + Nicotinamide adenine dinucleotide - reduced | cytosol | 1.2.1.8 | WP_029098787.1 or WP_044898857.1 | -
BHMT: Betaine-homocysteine S-methyltransferase | Glycine betaine + L-Homocysteine → L-Methionine + N,N-Dimethylglycine | cytosol | 2.1.1.5 | - | -
DMGDH | Flavin adenine dinucleotide oxidized + H2O + N,N-Dimethylglycine ⇌ Flavin adenine dinucleotide reduced + Formaldehyde + Sarcosine | cytosol | - | - | -
GCCa: Glycine-cleavage complex | Glycine + H+ + Lipoylprotein → CO2 + S Aminomethyldihydrolipoylprotein | cytosol | 1.4.4.2 | WP_029099437.1 and WP_029099438.1 | -